# Smith-Lemli-Opitz Syndrome (SLOS) (SMP0120735, PW121994)

Organism: Rattus norvegicus
Category: Disease

## Reactions
1. 2 Acetyl-CoA <=> Acetoacetyl-CoA + Coenzyme A; catalyst: Acetyl-CoA acetyltransferase, cytosolic (Acat2); EC 2.3.1.9; in Cytoplasm
2. Water + Acetoacetyl-CoA + Acetyl-CoA => 3-Hydroxy-3-methylglutaryl-CoA + Coenzyme A; in Cytoplasm
3. 3-Hydroxy-3-methylglutaryl-CoA + NADPH => NADP + Mevalonic acid + Coenzyme A; catalyst: 3-hydroxy-3-methylglutaryl-coenzyme A reductase (Hmgcr); EC 1.1.1.34; in Endoplasmic Reticulum
4. Adenosine triphosphate + Mevalonic acid => Mevalonic acid-5P + Adenosine diphosphate; catalyst: Mevalonate kinase (Mvk); EC 2.7.1.36; in Cytoplasm
5. Adenosine triphosphate + Mevalonic acid-5P => (S)-5-Diphosphomevalonic acid + Adenosine diphosphate; catalyst: Phosphomevalonate kinase (Pmvk); EC 2.7.4.2; in Peroxisome
6. Adenosine triphosphate + (S)-5-Diphosphomevalonic acid => Carbon dioxide + Isopentenyl pyrophosphate + Adenosine diphosphate + Phosphate; catalyst: Diphosphomevalonate decarboxylase (Mvd); EC 4.1.1.33; in Cytoplasm
7. Isopentenyl pyrophosphate <=> Dimethylallylpyrophosphate; catalyst: Isopentenyl-diphosphate Delta-isomerase 1 (Idi1); EC 5.3.3.2; in Peroxisome
8. Dimethylallylpyrophosphate + Isopentenyl pyrophosphate => Geranyl-PP + Pyrophosphate; catalyst: Farnesyl pyrophosphate synthase (Fdps), Geranylgeranyl pyrophosphate synthase (Ggps1); in Cytoplasm
9. Isopentenyl pyrophosphate + Geranyl-PP => Farnesyl pyrophosphate + Pyrophosphate; catalyst: Farnesyl pyrophosphate synthase (Fdps), Geranylgeranyl pyrophosphate synthase (Ggps1); in Cytoplasm
10. 2 Farnesyl pyrophosphate + NADPH => Squalene + 2 Pyrophosphate + NADP; catalyst: Squalene synthase (Fdft1); EC 2.5.1.21; in Endoplasmic Reticulum Membrane
11. Oxygen + Squalene + NADPH => Water + (S)-2,3-Epoxysqualene + NADP; catalyst: Squalene monooxygenase (Sqle); EC 1.14.13.132; in Endoplasmic Reticulum Membrane
12. (S)-2,3-Epoxysqualene => Lanosterol; catalyst: Lanosterol synthase (Lss); EC 5.4.99.7; in Cytoplasm
13. Lanosterol + NADPH <=> 24,25-Dihydrolanosterol + NADP; catalyst: Delta(24)-sterol reductase (Dhcr24); EC 1.3.1.72; in Endoplasmic Reticulum Membrane
14. Lanosterol + 3 Oxygen + 3 NADPH => 4 Water + Formic acid + 4,4-Dimethylcholesta-8,14,24-trienol + 3 NADP; catalyst: Lanosterol 14-alpha demethylase (Cyp51a1); EC 1.14.13.70; in Endoplasmic Reticulum Membrane
15. NADPH + 4,4-Dimethylcholesta-8,14,24-trienol => 4,4-Dimethyl-5a-cholesta-8,24-dien-3-b-ol + NADP; catalyst: Lamin-B receptor (Lbr); EC 1.3.1.70; in Endoplasmic Reticulum Membrane
16. 4,4-Dimethyl-5a-cholesta-8,24-dien-3-b-ol + NADPH => 4,4-Dimethyl-5a-cholesta-8-en-3b-ol + NADP; catalyst: Delta(24)-sterol reductase (Dhcr24); EC 1.3.1.72; in Endoplasmic Reticulum Membrane
17. 4,4-Dimethyl-5a-cholesta-8,24-dien-3-b-ol + 3 Oxygen + 3 NADPH => 4 Water + 4a-Methylzymosterol-4-carboxylic acid + 3 NADP; catalyst: Methylsterol monooxygenase 1 (Msmo1); EC 1.14.13.72; in Endoplasmic Reticulum Membrane
18. 4a-Methylzymosterol-4-carboxylic acid + NADP => Carbon dioxide + NADPH + 3-Keto-4-methylzymosterol; catalyst: Sterol-4-alpha-carboxylate 3-dehydrogenase, decarboxylating (Nsdhl); EC 1.1.1.170; in Endoplasmic Reticulum Membrane
19. NADPH + 3-Keto-4-methylzymosterol => 4a-Methylzymosterol + NADP; catalyst: 3-keto-steroid reductase (Hsd17b7); in Endoplasmic Reticulum Membrane
20. 4a-Methylzymosterol => Zymosterol intermediate 2; spontaneous; in Cytoplasm
21. Zymosterol intermediate 2 => 5a-Cholesta-7,24-dien-3b-ol; catalyst: 3-beta-hydroxysteroid-Delta(8),Delta(7)-isomerase (Ebp); EC 5.3.3.5; in Endoplasmic Reticulum Membrane
22. 5a-Cholesta-7,24-dien-3b-ol + NADPH <=> Lathosterol + NADP; catalyst: Delta(24)-sterol reductase (Dhcr24); EC 1.3.1.72; in Endoplasmic Reticulum Membrane
23. Lathosterol => 5a-Cholest-8-en-3b-ol; catalyst: 3-beta-hydroxysteroid-Delta(8),Delta(7)-isomerase (Ebp); EC 5.3.3.5; in Endoplasmic Reticulum Membrane
24. Oxygen + Lathosterol + NADPH <=> 2 Water + 7-Dehydrocholesterol + NADP; catalyst: Lathosterol oxidase (Sc5d); EC 1.14.21.6; in Endoplasmic Reticulum Membrane
25. NADPH + 7-Dehydrocholesterol => Cholesterol + NADP; catalyst: 3-beta-hydroxysteroid-Delta(8),Delta(7)-isomerase (Ebp); EC 5.3.3.5; in Endoplasmic Reticulum Membrane
26. Cholesterol + Fatty acid => Water + Cholesterol Ester; catalyst: Lysosomal acid lipase/cholesteryl ester hydrolase (Lipa), Sterol O-acyltransferase 1 (Soat1) in Peroxisome; EC 2.3.1.26; in Lysosome
27. 7-Dehydrocholesterol => Vitamin D3; spontaneous; in Cytoplasm
28. 7-Dehydrocholesterol => 8-Dehydrocholesterol; spontaneous; in Cytoplasm
29. 5a-Cholesta-7,24-dien-3b-ol => 7-Dehydrodesmosterol; in Cytoplasm
30. 7-Dehydrodesmosterol + NADPH <=> 7-Dehydrocholesterol + NADP; catalyst: Delta(24)-sterol reductase (Dhcr24); EC 1.3.1.72; in Endoplasmic Reticulum Membrane
31. 7-Dehydrodesmosterol => Desmosterol; in Cytoplasm
32. Desmosterol + NADPH <=> Cholesterol + NADP; catalyst: Delta(24)-sterol reductase (Dhcr24); EC 1.3.1.72; in Endoplasmic Reticulum Membrane
33. Zymosterol intermediate 2 + NADPH => 5a-Cholest-8-en-3b-ol + NADP; catalyst: Delta(24)-sterol reductase (Dhcr24); EC 1.3.1.72; in Endoplasmic Reticulum Membrane

## Linked pathways
Butyrate Metabolism (SMP0000073) via Acetoacetyl-CoA; Valine, Leucine, and Isoleucine Degradation (SMP0000032) via Acetyl-CoA; Bile Acid Biosynthesis (SMP0000035) via Cholesterol; Fatty Acid Metabolism (SMP0000051) via Acetyl-CoA; Tryptophan Metabolism (SMP0000063) via Acetyl-CoA; Pyruvate Metabolism (SMP0000060) via Acetoacetyl-CoA, Acetyl-CoA; Steroidogenesis (SMP0000130) via Cholesterol

## Proteins
Phosphomevalonate kinase (Pmvk, Q5RK24); Diphosphomevalonate decarboxylase (Mvd, Q62967); Isopentenyl-diphosphate Delta-isomerase 1 (Idi1, Q5FVT3); Farnesyl pyrophosphate synthase (Fdps, Q6GT82); Acetyl-CoA acetyltransferase, cytosolic (Acat2, Q5XI22); Mevalonate kinase (Mvk, P17256); Lamin-B receptor (Lbr, O08984); Methylsterol monooxygenase 1 (Msmo1, O35532); Sterol-4-alpha-carboxylate 3-dehydrogenase, decarboxylating (Nsdhl, Q5PPL3); 3-keto-steroid reductase (Hsd17b7, Q62904); 3-beta-hydroxysteroid-Delta(8),Delta(7)-isomerase (Ebp, Q548M8); Lathosterol oxidase (Sc5d, Q9EQS5); 3-hydroxy-3-methylglutaryl-coenzyme A reductase (Hmgcr, Q6P2A6); Sterol O-acyltransferase 1 (Soat1, O70536); Lysosomal acid lipase/cholesteryl ester hydrolase (Lipa, Q64194); Squalene synthase (Fdft1, Q02769); Squalene monooxygenase (Sqle, Q4V8L3); Geranylgeranyl pyrophosphate synthase (Ggps1, Q6F596); Lanosterol synthase (Lss, Q62811); Delta(24)-sterol reductase (Dhcr24, Q5BQE6); Lanosterol 14-alpha demethylase (Cyp51a1, Q64549)

## Metabolites
(S)-2,3-Epoxysqualene; (S)-5-Diphosphomevalonic acid; 24,25-Dihydrolanosterol; 3-Hydroxy-3-methylglutaryl-CoA; 3-Keto-4-methylzymosterol; 4,4-Dimethyl-5a-cholesta-8,24-dien-3-b-ol; 4,4-Dimethyl-5a-cholesta-8-en-3b-ol; 4,4-Dimethylcholesta-8,14,24-trienol; 4a-Methylzymosterol; 4a-Methylzymosterol-4-carboxylic acid; 5a-Cholest-8-en-3b-ol; 5a-Cholesta-7,24-dien-3b-ol; 7-Dehydrocholesterol; 7-Dehydrodesmosterol; 8-Dehydrocholesterol; Acetoacetyl-CoA; Acetyl-CoA; Adenosine diphosphate; Adenosine triphosphate; Carbon dioxide; Cholesterol; Cholesterol Ester; Coenzyme A; Desmosterol; Dimethylallylpyrophosphate; Farnesyl pyrophosphate; Fatty acid; Formic acid; Geranyl-PP; Isopentenyl pyrophosphate; Lanosterol; Lathosterol; Mevalonic acid; Mevalonic acid-5P; NADP; NADPH; Oxygen; Phosphate; Pyrophosphate; Squalene; Vitamin D3; Water; Zymosterol intermediate 2

## Summary
The autosomal recessive disorder Smith-Lemli-Opitz Syndrome (SLOS; SLO Syndrome; RSH; Rutledge Lethal Multiple Congenital Anomaly, Syndrome; Polydactyly, Sex Reversal, Renal Hypoplasia, and Unilobar Lung; Lethal Acrodysgenital Syndrome) is characterized by disordered steroid biosynthesis. It results from a mutation in the DHCR7 gene coding for the enzyme sterol delta-7-reducatase. This enzyme catalyzes the production of cholesterol by reducing the C7-C8 double bond of 7-dehydrocholesterol (7-DHC). SLOS causes the accumulation of 7-dehydrocholesterol and 8-dehydrocholesterol, and a decrease of cholesterol in plasma; and 3-methylglutaconic acid in urine. All patients with SLOS have mental retardation, and symptoms include ambiguous genitalia, hypotonia, microcephaly, syndactyly, limb abnormalities and deformities and polydactyly.